Cellular respiration > pyruvate oxidation > mitochondrial pyruvate dehydrogenase complex > component E1 heterodimer
Erigeron canadensis, MapMan bin assignment (PLAZA 5.0)

Identifier: 2.2.1.1
Parent bin: Cellular respiration > pyruvate oxidation > mitochondrial pyruvate dehydrogenase complex
Child terms with annotated genes: Cellular respiration > pyruvate oxidation > mitochondrial pyruvate dehydrogenase complex > component E1 heterodimer > subunit alpha (1); Cellular respiration > pyruvate oxidation > mitochondrial pyruvate dehydrogenase complex > component E1 heterodimer > subunit beta (2)

Cellular respiration > pyruvate oxidation > mitochondrial pyruvate dehydrogenase complex > component E1 heterodimer > subunit alpha (1):
ECA246G5239

Cellular respiration > pyruvate oxidation > mitochondrial pyruvate dehydrogenase complex > component E1 heterodimer > subunit beta (2):
- ECA233G3989
- ECA246G1795
